Pathway: Pyruvate metabolism - Deinococcus peraridilitoris
KEGG pathway dpd00620
Organism: Deinococcus peraridilitoris (Prokaryotes > Bacteria > Deinococcota > Deinococcus)
Projected from a reference pathway through KEGG orthologs, so not all of it need apply to this organism.
Only part of this genome's gene assignments is listed here.
Class: Metabolism > Carbohydrate metabolism

Pyruvate oxidation, pyruvate => acetyl-CoA (module M00307, complete in this genome)
(1) Pyruvate + Thiamin diphosphate => 2-(alpha-Hydroxyethyl)thiamine diphosphate. Pyruvate + Thiamin diphosphate <=> 2-(alpha-Hydroxyethyl)thiamine diphosphate + CO2 (R00014, EC 1.2.4.1). Catalysed by pyruvate dehydrogenase E1 component subunit alpha: Deipe_0855; pyruvate dehydrogenase E1 component subunit beta: Deipe_0857; pyruvate dehydrogenase E1 component: Deipe_2774.
(2) 2-(alpha-Hydroxyethyl)thiamine diphosphate + Enzyme N6-(lipoyl)lysine <=> [Dihydrolipoyllysine-residue acetyltransferase] S-acetyldihydrolipoyllysine + Thiamin diphosphate (R03270, EC 1.2.4.1). Catalysed by pyruvate dehydrogenase E1 component subunit alpha: Deipe_0855; pyruvate dehydrogenase E1 component subunit beta: Deipe_0857; pyruvate dehydrogenase E1 component: Deipe_2774.
(3) [Dihydrolipoyllysine-residue acetyltransferase] S-acetyldihydrolipoyllysine <=> Acetyl-CoA + Enzyme N6-(dihydrolipoyl)lysine. Acetyl-CoA + Enzyme N6-(dihydrolipoyl)lysine <=> CoA + [Dihydrolipoyllysine-residue acetyltransferase] S-acetyldihydrolipoyllysine (R02569, EC 2.3.1.12). Catalysed by pyruvate dehydrogenase E2 component (dihydrolipoyllysine-residue acetyltransferase): Deipe_2773.
- Alternative to steps 1-3: Pyruvate => Acetyl-CoA. Pyruvate + CoA + NAD+ <=> Acetyl-CoA + CO2 + NADH + H+ (R00209, EC 1.2.1.104). Catalysed by pyruvate dehydrogenase E1 component subunit alpha: Deipe_0855; pyruvate dehydrogenase E1 component subunit beta: Deipe_0857; pyruvate dehydrogenase E1 component: Deipe_2774; dihydrolipoyl dehydrogenase: Deipe_0915, Deipe_1175; pyruvate dehydrogenase E2 component (dihydrolipoyllysine-residue acetyltransferase): Deipe_2773.
(4) Enzyme N6-(dihydrolipoyl)lysine <=> Enzyme N6-(lipoyl)lysine. Enzyme N6-(dihydrolipoyl)lysine + NAD+ <=> Enzyme N6-(lipoyl)lysine + NADH + H+ (R07618, EC 1.8.1.4). Catalysed by dihydrolipoyl dehydrogenase: Deipe_0915, Deipe_1175.

Further reactions
- Pyruvate <=> Phosphoenolpyruvate. ATP + Pyruvate + Orthophosphate <=> AMP + Phosphoenolpyruvate + Diphosphate (R00206, EC 2.7.9.1). Catalysed by pyruvate, orthophosphate dikinase: Deipe_2893.
- Phosphoenolpyruvate => Pyruvate. ATP + Pyruvate <=> ADP + Phosphoenolpyruvate (R00200, EC 2.7.1.40). Catalysed by pyruvate kinase: Deipe_1943.
- Acetyl phosphate => Acetate. Acetyl phosphate + H2O <=> Acetate + Orthophosphate (R00317, EC 3.6.1.7). Catalysed by acylphosphatase: Deipe_3732.
- Acetate <=> Acetyl adenylate. ATP + Acetate <=> Diphosphate + Acetyl adenylate (R00316, EC 6.2.1.1). Catalysed by acetyl-CoA synthetase: Deipe_0947.
- Acetyl adenylate <=> Acetyl-CoA. Acetyl adenylate + CoA <=> AMP + Acetyl-CoA (R00236, EC 6.2.1.1). Catalysed by acetyl-CoA synthetase: Deipe_0947.
- Acetyl-CoA => Acetoacetyl-CoA. 2 Acetyl-CoA <=> CoA + Acetoacetyl-CoA (R00238, EC 2.3.1.9). Catalysed by acetyl-CoA C-acetyltransferase: Deipe_0179, Deipe_1203.
- Acetyl-CoA => (S)-Malate. (S)-Malate + CoA <=> Acetyl-CoA + H2O + Glyoxylate (R00472, EC 2.3.3.9). Catalysed by malate synthase: Deipe_0151, Deipe_0154.
- Acetyl-CoA => Malonyl-CoA. ATP + Acetyl-CoA + HCO3- <=> ADP + Orthophosphate + Malonyl-CoA (R00742, EC 6.4.1.2). Catalysed by acetyl-CoA carboxylase, biotin carboxylase subunit: Deipe_0163.
- (R)-Lactate => Pyruvate. (R)-Lactate + 2 Ferricytochrome c <=> Pyruvate + 2 Ferrocytochrome c + 2 H+ (R00197, EC 1.1.2.4). Catalysed by D-lactate dehydrogenase (cytochrome): Deipe_4110.
- Oxaloacetate <=> Phosphoenolpyruvate. ATP + Oxaloacetate <=> ADP + Phosphoenolpyruvate + CO2 (R00341, EC 4.1.1.49). Catalysed by phosphoenolpyruvate carboxykinase (ATP): Deipe_3745.
- Phosphoenolpyruvate => Pyruvate. Nucleoside triphosphate + Pyruvate <=> NDP + Phosphoenolpyruvate (R02320, EC 2.7.1.40). Catalysed by pyruvate kinase: Deipe_1943.

Modules complete in this genome
- Pyruvate oxidation, pyruvate => acetyl-CoA (M00307)
